Organism: Gallus gallus

Receptors in cell-cell communication lists:
- PTPRC: listed by ConnectomeDB2025; inferred from the human pair; PMID 10575006

Ligand: MRC1